One subsystem of EMBL GEMs Frankia discariae BCU110501, a genome-scale metabolic model of Frankia discariae BCU110501: 4 reactions and 3 genes.
The model file names no subsystems; reactions are grouped by the subsystem or pathway that their identifiers have in BiGG, VMH, KEGG or MetaCyc, so a group may be only a fragment of its pathway.

1. Glycolate oxidase, EC 1.1.3.15
   Glycolate + O2 → Glyoxylate + Hydrogen peroxide  (cytosol)
   Genes: WP_026239826.1

2. Glyoxylate oxidase
   Glyoxylate + H2O + NAD+ → 2 H+ + NADH + Oxalate  (cytosol)
   Genes: WP_018501698.1

3. Serine-glyoxilate aminotransferase, EC 2.6.1.45
   Glyoxylate + L-Serine ⇌ Glycine + Hydroxypyruvate  (cytosol)

4. Glycine oxidase, EC 1.4.3.19, 1.4.3.3
   Glycine + H2O + O2 → Glyoxylate + Hydrogen peroxide + Ammonium  (cytosol)
   Genes: WP_018503137.1

Genes: WP_018501698.1, WP_026239826.1, WP_018503137.1

Subsystem: Glyoxylate and dicarboxylate metabolism